Organism: Puniceibacterium sediminis. Proteins placed by automatic annotation (unreviewed entries).

Sub-pathway: glutaryl-CoA from L-lysine
Step 6 of 6: dihydrolipoyllysine-residue succinyltransferase (EC 2.3.1.61). Genes: SAMN06265370_10682 (A0A238WKS9)
  N(6)-[(R)-dihydrolipoyl]-L-lysyl-[protein] + succinyl-CoA = N(6)-[(R)-S(8)-succinyldihydrolipoyl]-L-lysyl-[protein] + CoA [RHEA:15213]

Pathway: L-lysine degradation via saccharopine pathway (amino-acid degradation) in Puniceibacterium sediminis.
